L-serine biosynthesis in Botrytis elliptica

Class: Amino-acid biosynthesis. Proteins placed by automatic annotation (unreviewed entries).

Sub-pathway: L-serine from 3-phospho-D-glycerate
Step 1 of 3: phosphoglycerate dehydrogenase (EC 1.1.1.95). Genes: BELL_0033g00030 (A0A4Z1K5V9)
  (2R)-3-phosphoglycerate + NAD(+) = 3-phosphooxypyruvate + NADH + H(+) [RHEA:12641]
Step 2 of 3: phosphoserine transaminase (EC 2.6.1.52). Genes: BELL_0441g00060 (A0A4Z1JFS9)
  O-phospho-L-serine + 2-oxoglutarate = 3-phosphooxypyruvate + L-glutamate [RHEA:14329]
  4-(phosphooxy)-L-threonine + 2-oxoglutarate = (R)-3-hydroxy-2-oxo-4-phosphooxybutanoate + L-glutamate [RHEA:16573]

Not placed at a step:
Other members. Genes: BELL_0764g00010 (A0A4Z1JDY1)
